Organism: Rattus norvegicus (translated from human by orthology)
Evidence: text mining, prediction, high-throughput screens or automatic expansion of pathway diagrams; not curated as such by hand

Text-mined or predicted regulation:
Transcription factors without a cited paper, each regulates transcription of [this gene product]: A0A8I5ZMQ8 [ARACNe-GTEx, PAZAR, DoRothEA confidence D]; Brf2 [ReMap, DoRothEA confidence D]; E2f4, Esr1, Ets1, Hnf4a, Mitf, Tfap2c [PAZAR, DoRothEA confidence D]

Target: Kat14
Identifier: D3ZSX8